Myo-inositol biosynthesis in Trichinella pseudospiralis

Class: Polyol metabolism. Proteins placed by automatic annotation (unreviewed entries).

Sub-pathway: myo-inositol from D-glucose 6-phosphate
Step 2 of 2: inositol-phosphate phosphatase (EC 3.1.3.25). Genes: ttx-7 (T4D_12621, A0A0V1FNM3), ttx-7 (T4B_7460, A0A0V1IML9)
  a myo-inositol phosphate + H2O = myo-inositol + phosphate [RHEA:24056]
